Histidine metabolism - Methanosarcina thermophila TM-1
KEGG pathway mthr00340
Organism: Methanosarcina thermophila TM-1 (Prokaryotes > Archaea > Methanobacteriota > Methanosarcina)
Derived from the reference map by orthology, which does not show that the pathway is active here.
Class: Metabolism > Amino acid metabolism

Histidine biosynthesis, PRPP => histidine (module M00026, partly present):
Step 1: 5-Phospho-alpha-D-ribose 1-diphosphate <=> 1-(5-Phospho-D-ribosyl)-ATP. 1-(5-Phospho-D-ribosyl)-ATP + Diphosphate <=> ATP + 5-Phospho-alpha-D-ribose 1-diphosphate (R01071, EC 2.4.2.17). Catalysed by ATP phosphoribosyltransferase: MSTHT_1996.
Step 2: 1-(5-Phospho-D-ribosyl)-ATP => Phosphoribosyl-AMP. 1-(5-Phospho-D-ribosyl)-ATP + H2O <=> Phosphoribosyl-AMP + Diphosphate (R04035, EC 3.6.1.31). Catalysed by phosphoribosyl-ATP pyrophosphohydrolase: MSTHT_0833.
Step 3: Phosphoribosyl-AMP => 5-(5-Phospho-D-ribosylaminoformimino)-1-(5-phosphoribosyl)-imidazole-4-carboxamide. Phosphoribosyl-AMP + H2O <=> 5-(5-Phospho-D-ribosylaminoformimino)-1-(5-phosphoribosyl)-imidazole-4-carboxamide (R04037, EC 3.5.4.19). Catalysed by phosphoribosyl-AMP cyclohydrolase: MSTHT_1231.
Step 4: 5-(5-Phospho-D-ribosylaminoformimino)-1-(5-phosphoribosyl)-imidazole-4-carboxamide <=> N-(5'-Phospho-D-1'-ribulosylformimino)-5-amino-1-(5''-phospho-D-ribosyl)-4-imidazolecarboxamide (R04640, EC 5.3.1.16). Catalysed by phosphoribosylformimino-5-aminoimidazole carboxamide ribotide isomerase: MSTHT_1997, MSTHT_1718.
Step 5: N-(5'-Phospho-D-1'-ribulosylformimino)-5-amino-1-(5''-phospho-D-ribosyl)-4-imidazolecarboxamide => D-erythro-1-(Imidazol-4-yl)glycerol 3-phosphate. N-(5'-Phospho-D-1'-ribulosylformimino)-5-amino-1-(5''-phospho-D-ribosyl)-4-imidazolecarboxamide + L-Glutamine <=> D-erythro-1-(Imidazol-4-yl)glycerol 3-phosphate + 1-(5'-Phosphoribosyl)-5-amino-4-imidazolecarboxamide + L-Glutamate (R04558, EC 4.3.2.10). Catalysed by imidazole glycerol-phosphate synthase subunit HisF: MSTHT_2076; imidazole glycerol-phosphate synthase subunit HisH: MSTHT_1226.
Step 6: D-erythro-1-(Imidazol-4-yl)glycerol 3-phosphate => 3-(Imidazol-4-yl)-2-oxopropyl phosphate. D-erythro-1-(Imidazol-4-yl)glycerol 3-phosphate <=> 3-(Imidazol-4-yl)-2-oxopropyl phosphate + H2O (R03457, EC 4.2.1.19). Catalysed by imidazoleglycerol-phosphate dehydratase: MSTHT_1998.
Step 7: 3-(Imidazol-4-yl)-2-oxopropyl phosphate <=> L-Histidinol phosphate. L-Histidinol phosphate + 2-Oxoglutarate <=> 3-(Imidazol-4-yl)-2-oxopropyl phosphate + L-Glutamate (R03243, EC 2.6.1.9). Catalysed by histidinol-phosphate aminotransferase: MSTHT_1902.
Step 8: L-Histidinol phosphate => L-Histidinol. Reaction R03013. No gene is listed for this step.
Step 9: L-Histidinol => L-Histidinal. L-Histidinol + NAD+ <=> L-Histidinal + NADH + H+ (R03012, EC 1.1.1.23). Catalysed by histidinol dehydrogenase: MSTHT_1094.
Step 10: L-Histidinal => L-Histidine. L-Histidinal + H2O + NAD+ <=> L-Histidine + NADH + H+ (R01163, EC 1.1.1.23). Catalysed by histidinol dehydrogenase: MSTHT_1094.

Compounds on the reference map, across all species:
L-Glutamate; 2-Oxoglutarate; L-Aspartate; 5-Phospho-alpha-D-ribose 1-diphosphate; L-Histidine; Carnosine; Histamine; N-Formimino-L-glutamate; Urocanate; L-Histidinol; N-Formyl-L-aspartate; N-Formyl-L-glutamate; L-Histidinol phosphate; N(pi)-Methyl-L-histidine; beta-Alanyl-N(pi)-methyl-L-histidine; 3-(Imidazol-4-yl)-2-oxopropyl phosphate; L-Histidinal; 1-(5-Phospho-D-ribosyl)-ATP; Phosphoribosyl-AMP; Imidazole-4-acetate; Imidazol-5-yl-pyruvate; N-Formimino-L-aspartate; 4-Imidazolone-5-propanoate; 1-(5-Phosphoribosyl)imidazole-4-acetate; D-erythro-1-(Imidazol-4-yl)glycerol 3-phosphate; 1-(5'-Phosphoribosyl)-5-amino-4-imidazolecarboxamide; 5-(5-Phospho-D-ribosylaminoformimino)-1-(5-phosphoribosyl)-imidazole-4-carboxamide; N-(5'-Phospho-D-1'-ribulosylformimino)-5-amino-1-(5''-phospho-D-ribosyl)-4-imidazolecarboxamide; N-Methylhistamine; Imidazole-4-acetaldehyde; (1-Ribosylimidazole)-4-acetate; 4-Imidazolone-5-acetate; 4-(beta-Acetylaminoethyl)imidazole; Hydantoin-5-propionate; Imidazole lactate; Ergothioneine; Thiourocanic acid; 4-Oxoglutaramate; Hercynine; Methylimidazole acetaldehyde; Methylimidazoleacetic acid; N-Carbamyl-L-glutamate; Isoglutamine; Formylisoglutamine; Dihydrourocanate; S-(Hercyn-2-yl)-L-cysteine S-oxide; gamma-L-Glutamyl-S-(hercyn-2-yl)-L-cysteine S-oxide

Related pathways:
- Pentose phosphate pathway; Purine metabolism; Alanine, aspartate and glutamate metabolism
